2666100.4 (emmamglass/PATHGENN): Benzoate degradation
Organism: Neisseria brasiliensis
10 reactions and 9 genes.
The model file names no subsystems; reactions are grouped by the subsystem or pathway that their identifiers have in BiGG, VMH, KEGG or MetaCyc, so a group may be only a fragment of its pathway.
Identifiers like nbl:GJV52_09140 are KEGG genes, often of other species, which seem to stand in for this genome's matching genes.

- 4-Hydroxybenzoate + NADPH + O2 + H+ -> H2O + NADP + Protocatechuate in the cytosol. 4-Hydroxybenzoate,Nadph:Oxygen Oxidoreductase (3-Hydroxylating) (EC 1.14.13.2, 1.14.13.33), encoded by nbl:GJV52_09140.
- Protocatechuate + O2 -> 4-Carboxy-2-hydroxymuconate semialdehyde + H+ in the cytosol. Protocatechuate:oxygen 4,5-oxidoreductase (decyclizing) (EC 1.13.11.8), encoded by nbl:GJV52_09125 or nbl:GJV52_09130.
- Parapyruvate <-> 2 Pyruvate in the cytosol. 4-Hydroxy-4-Methyl-2-Oxoglutarate Pyruvate-Lyase (Pyruvate-Forming) (EC 4.1.3.17), encoded by nbl:GJV52_09145.
- 4-Carboxy-4-hydroxy-2-oxoadipate <-> Pyruvate + Oxaloacetate in the cytosol. 4-Carboxy-4-Hydroxy-2-Oxoadipate Oxaloacetate-Lyase (Pyruvate-Forming) (EC 4.1.3.17), encoded by nbl:GJV52_09145.
- 4-Carboxy-4-hydroxy-2-oxoadipate <-> 4-Oxalomesaconate + H2O in the cytosol. 2-Hydroxy-4-oxobutane-1,2,4-tricarboxylate 2,3-hydro-lyase (EC 4.2.1.83), encoded by nbl:GJV52_09150.
- 4-Oxalomesaconate <-> 4-Carboxy-2-hydroxyhexa-2,4-dienedioate in the cytosol. rxn07630 (EC 5.3.3.10), encoded by nbl:GJV52_09185.
- H2O + 2-Pyrone-4,6-dicarboxylate <-> H+ + 4-Carboxy-2-hydroxyhexa-2,4-dienedioate in the cytosol. 2-Pyrone-4,6-dicarboxylate lactonohydrolase (EC 3.1.1.57), encoded by nbl:GJV52_09135.
- 3-oxoadipate-enol-lactone + H2O <-> 3-Oxoadipate + H+ in the cytosol. 4-Carboxymethylbut-3-en-4-olide enol-lactonohydrolase (EC 3.1.1.24), encoded by salf:SMD44_04810.
- 2-Hydroxy-2-hydropyrone-4,6-dicarboxylate + NADP <-> NADPH + H+ + 2-Pyrone-4,6-dicarboxylate in the cytosol. 4-Carboxy-2-Hydroxymuconate Semialdehyde Hemiacetal:Nadp+ 2-Oxidoreductase (EC 1.1.1.312, 1.2.1.45), encoded by nbl:GJV52_09120.
- 2-Hydroxy-2-hydropyrone-4,6-dicarboxylate + NAD <-> NADH + H+ + 2-Pyrone-4,6-dicarboxylate in the cytosol. 2-Hydroxy-2-hydropyrone-4,6-dicarboxylate:NAD+ 6-oxidoreductase (EC 1.1.1.312, 1.2.1.45), encoded by nbl:GJV52_09120.

Genes: nbl:GJV52_09125, nbl:GJV52_09130, nbl:GJV52_09140, nbl:GJV52_09135, nbl:GJV52_09185, nbl:GJV52_09145, nbl:GJV52_09150, salf:SMD44_04810, nbl:GJV52_09120